Set: KEGG_PERIPLASMIC_DIVALENT_CATION_TOLERANCE_PROTEIN
Species: Populus trichocarpa
Database: PlantGSEA
Description: periplasmic divalent cation tolerance protein

Genes (1):
- Potri.002G103700
